1,6-anhydro-N-acetylmuramate degradation in Alitibacter langaaensis DSM 22999

Class: Amino-sugar metabolism. Proteins placed by automatic annotation (unreviewed entries).

Member: anhydro-N-acetylmuramic acid kinase (EC 2.7.1.170). Genes: anmK (C8D76_11539, A0A2U0SL95)
  1,6-anhydro-N-acetyl-beta-muramate + ATP + H2O = N-acetyl-D-muramate 6-phosphate + ADP + H(+) [RHEA:24952]
Member: N-acetylmuramic acid 6-phosphate etherase (EC 4.2.1.126). Genes: murQ (C8D76_11538, A0A2U0SLA7)
  N-acetyl-D-muramate 6-phosphate + H2O = N-acetyl-D-glucosamine 6-phosphate + (R)-lactate [RHEA:26410]
